Gluconeogenesis in Anaerobacillus alkaliphilus

Class: Carbohydrate biosynthesis. Proteins placed by automatic annotation (unreviewed entries).

Member: pyruvate, water dikinase (EC 2.7.9.2). Genes: DS745_01275 (A0A4Q0VY51)
  pyruvate + ATP + H2O = phosphoenolpyruvate + AMP + phosphate + 2 H(+) [RHEA:11364]
Member: glucose-6-phosphate isomerase (EC 5.3.1.9). Genes: pgi (DS745_06365, A0A4Q0VUX4)
  alpha-D-glucose 6-phosphate = beta-D-fructose 6-phosphate [RHEA:11816]
Member: triose-phosphate isomerase (EC 5.3.1.1). Genes: tpiA (DS745_09730, A0A4Q0VTW6)
  D-glyceraldehyde 3-phosphate = dihydroxyacetone phosphate [RHEA:18585]
Member: phosphoenolpyruvate carboxykinase (ATP) (EC 4.1.1.49). Genes: pckA (DS745_20345, A0A4V1LG73)
  oxaloacetate + ATP = phosphoenolpyruvate + ADP + CO2 [RHEA:18617]
Member: L-serine ammonia-lyase (EC 4.3.1.17). Genes: sdaAB (DS745_17010, A0A4Q0VQ62)
  L-serine = pyruvate + NH4(+) [RHEA:19169]
